Pathway: Carbapenem biosynthesis - Shewanella alkalitolerans
KEGG pathway shns00332
Organism: Shewanella alkalitolerans (Prokaryotes > Bacteria > other Gammaproteobacteria > Shewanella)
Genes are placed on KEGG's reference pathway by orthology. The organism may not use every step.
Class: Metabolism > Biosynthesis of other secondary metabolites

Reactions
- L-Glutamate => L-Glutamyl 5-phosphate. ATP + L-Glutamate <=> ADP + L-Glutamyl 5-phosphate (R00239, EC 2.7.2.11). Catalysed by glutamate 5-kinase: proB (K0J45_14625), proB (K0J45_15510).
- L-Glutamyl 5-phosphate => L-Glutamate 5-semialdehyde. L-Glutamate 5-semialdehyde + Orthophosphate + NADP+ <=> L-Glutamyl 5-phosphate + NADPH + H+ (R03313, EC 1.2.1.41). Catalysed by glutamate-5-semialdehyde dehydrogenase: K0J45_14620, K0J45_15515.
